# Peptidoglycan biosynthesis - Pikeienuella piscinae
KEGG pathway hdh00550
Organism: Pikeienuella piscinae (Prokaryotes > Bacteria > Alphaproteobacteria > Pikeienuella)
The steps and any description are KEGG's general ones. This genome's genes are matched to them by orthology.
Class: Metabolism > Glycan biosynthesis and metabolism

[Reactions]
- UDP-N-acetyl-alpha-D-glucosamine => UDP-N-acetyl-3-(1-carboxyvinyl)-D-glucosamine. Phosphoenolpyruvate + UDP-N-acetyl-alpha-D-glucosamine <=> UDP-N-acetyl-3-(1-carboxyvinyl)-D-glucosamine + Orthophosphate (R00660, EC 2.5.1.7). Catalysed by UDP-N-acetylglucosamine 1-carboxyvinyltransferase: murA (G5B40_18600).
- UDP-N-acetyl-3-(1-carboxyvinyl)-D-glucosamine => UDP-N-acetylmuramate. UDP-N-acetylmuramate + NAD+ <=> UDP-N-acetyl-3-(1-carboxyvinyl)-D-glucosamine + NADH + H+ (R03191, EC 1.3.1.98). Catalysed by UDP-N-acetylmuramate dehydrogenase: murB (G5B40_20680).
- UDP-N-acetylmuramate => UDP-N-acetylmuramoyl-L-alanine. ATP + UDP-N-acetylmuramate + L-Alanine <=> ADP + Orthophosphate + UDP-N-acetylmuramoyl-L-alanine (R03193, EC 6.3.2.8). Catalysed by UDP-N-acetylmuramate--alanine ligase: G5B40_20675.
- UDP-N-acetylmuramoyl-L-alanine => UDP-N-acetylmuramoyl-L-alanyl-D-glutamate. ATP + UDP-N-acetylmuramoyl-L-alanine + D-Glutamate <=> ADP + Orthophosphate + UDP-N-acetylmuramoyl-L-alanyl-D-glutamate (R02783, EC 6.3.2.9). Catalysed by UDP-N-acetylmuramoylalanine--D-glutamate ligase: G5B40_20660.
- UDP-N-acetylmuramoyl-L-alanyl-gamma-D-glutamyl-L-lysine + D-Alanyl-D-alanine => UDPMurNAc(oyl-L-Ala-D-gamma-Glu-L-Lys-D-Ala-D-Ala). ATP + UDP-N-acetylmuramoyl-L-alanyl-gamma-D-glutamyl-L-lysine + D-Alanyl-D-alanine <=> ADP + Orthophosphate + UDPMurNAc(oyl-L-Ala-D-gamma-Glu-L-Lys-D-Ala-D-Ala) (R04573, EC 6.3.2.10). Catalysed by UDP-N-acetylmuramoyl-tripeptide--D-alanyl-D-alanine ligase: G5B40_20650.
- UDPMurNAc(oyl-L-Ala-D-gamma-Glu-L-Lys-D-Ala-D-Ala) + di-trans,poly-cis-Undecaprenyl phosphate => MurAc(oyl-L-Ala-D-gamma-Glu-L-Lys-D-Ala-D-Ala)-diphospho-undecaprenol. UDPMurNAc(oyl-L-Ala-D-gamma-Glu-L-Lys-D-Ala-D-Ala) + di-trans,poly-cis-Undecaprenyl phosphate <=> UMP + MurAc(oyl-L-Ala-D-gamma-Glu-L-Lys-D-Ala-D-Ala)-diphospho-undecaprenol (R05629, EC 2.7.8.13). Catalysed by phospho-N-acetylmuramoyl-pentapeptide-transferase: G5B40_20655.
- MurAc(oyl-L-Ala-D-gamma-Glu-L-Lys-D-Ala-D-Ala)-diphospho-undecaprenol => Undecaprenyl-diphospho-N-acetylmuramoyl-(N-acetylglucosamine)-L-alanyl-gamma-D-glutamyl-L-lysyl-D-alanyl-D-alanine. MurAc(oyl-L-Ala-D-gamma-Glu-L-Lys-D-Ala-D-Ala)-diphospho-undecaprenol + UDP-N-acetyl-alpha-D-glucosamine <=> Undecaprenyl-diphospho-N-acetylmuramoyl-(N-acetylglucosamine)-L-alanyl-gamma-D-glutamyl-L-lysyl-D-alanyl-D-alanine + UDP (R05662, EC 2.4.1.227). Catalysed by UDP-N-acetylglucosamine--N-acetylmuramyl-(pentapeptide) pyrophosphoryl-undecaprenol N-acetylglucosamine transferase: G5B40_20670.
- UDP-N-acetylmuramoyl-L-alanyl-D-glutamate => UDP-N-acetylmuramoyl-L-alanyl-gamma-D-glutamyl-meso-2,6-diaminopimelate. ATP + UDP-N-acetylmuramoyl-L-alanyl-D-glutamate + meso-2,6-Diaminoheptanedioate <=> ADP + Orthophosphate + UDP-N-acetylmuramoyl-L-alanyl-gamma-D-glutamyl-meso-2,6-diaminopimelate (R02788, EC 6.3.2.13). Catalysed by UDP-N-acetylmuramoyl-L-alanyl-D-glutamate--2,6-diaminopimelate ligase: G5B40_20645.
- UDP-N-acetylmuramoyl-L-alanyl-gamma-D-glutamyl-meso-2,6-diaminopimelate + D-Alanyl-D-alanine => UDP-N-acetylmuramoyl-L-alanyl-D-glutamyl-6-carboxy-L-lysyl-D-alanyl-D-alanine. ATP + UDP-N-acetylmuramoyl-L-alanyl-gamma-D-glutamyl-meso-2,6-diaminopimelate + D-Alanyl-D-alanine <=> ADP + Orthophosphate + UDP-N-acetylmuramoyl-L-alanyl-D-glutamyl-6-carboxy-L-lysyl-D-alanyl-D-alanine (R04617, EC 6.3.2.10). Catalysed by UDP-N-acetylmuramoyl-tripeptide--D-alanyl-D-alanine ligase: G5B40_20650.
- UDP-N-acetylmuramoyl-L-alanyl-D-glutamyl-6-carboxy-L-lysyl-D-alanyl-D-alanine + di-trans,poly-cis-Undecaprenyl phosphate => Undecaprenyl-diphospho-N-acetylmuramoyl-L-alanyl-D-glutamyl-meso-2,6-diaminopimeloyl-D-alanyl-D-alanine. UDP-N-acetylmuramoyl-L-alanyl-D-glutamyl-6-carboxy-L-lysyl-D-alanyl-D-alanine + di-trans,poly-cis-Undecaprenyl phosphate <=> UMP + Undecaprenyl-diphospho-N-acetylmuramoyl-L-alanyl-D-glutamyl-meso-2,6-diaminopimeloyl-D-alanyl-D-alanine (R05630, EC 2.7.8.13). Catalysed by phospho-N-acetylmuramoyl-pentapeptide-transferase: G5B40_20655.
- Undecaprenyl-diphospho-N-acetylmuramoyl-L-alanyl-D-glutamyl-meso-2,6-diaminopimeloyl-D-alanyl-D-alanine => Undecaprenyl-diphospho-N-acetylmuramoyl-(N-acetylglucosamine)-L-alanyl-D-glutamyl-meso-2,6-diaminopimeloyl-D-alanyl-D-alanine. Undecaprenyl-diphospho-N-acetylmuramoyl-L-alanyl-D-glutamyl-meso-2,6-diaminopimeloyl-D-alanyl-D-alanine + UDP-N-acetyl-alpha-D-glucosamine <=> Undecaprenyl-diphospho-N-acetylmuramoyl-(N-acetylglucosamine)-L-alanyl-D-glutamyl-meso-2,6-diaminopimeloyl-D-alanyl-D-alanine + UDP (R05032, EC 2.4.1.227). Catalysed by UDP-N-acetylglucosamine--N-acetylmuramyl-(pentapeptide) pyrophosphoryl-undecaprenol N-acetylglucosamine transferase: G5B40_20670.
- UDP-N-acetyl-3-(1-carboxyvinyl)-D-glucosamine => UDP-N-acetylmuramate. UDP-N-acetylmuramate + NADP+ <=> UDP-N-acetyl-3-(1-carboxyvinyl)-D-glucosamine + NADPH + H+ (R03192, EC 1.3.1.98). Catalysed by UDP-N-acetylmuramate dehydrogenase: murB.
- D-Alanine <=> D-Alanyl-D-alanine. ATP + 2 D-Alanine <=> ADP + Orthophosphate + D-Alanyl-D-alanine (R01150, EC 6.3.2.4). Catalysed by D-alanine-D-alanine ligase: G5B40_08085, G5B40_20685.
- trans,trans-Farnesyl diphosphate => di-trans,poly-cis-Undecaprenyl diphosphate. trans,trans-Farnesyl diphosphate + 8 Isopentenyl diphosphate <=> di-trans,poly-cis-Undecaprenyl diphosphate + 8 Diphosphate (R06447, EC 2.5.1.31). Catalysed by undecaprenyl diphosphate synthase: uppS (G5B40_11830).
- di-trans,poly-cis-Undecaprenyl diphosphate => di-trans,poly-cis-Undecaprenyl phosphate. di-trans,poly-cis-Undecaprenyl diphosphate + H2O <=> di-trans,poly-cis-Undecaprenyl phosphate + Orthophosphate (R05627, EC 3.6.1.27). Catalysed by undecaprenyl-diphosphatase: G5B40_08750.

[Other genes on the map]
- mtgA (G5B40_08780): monofunctional biosynthetic peptidoglycan transglycosylase [K03814; EC 2.4.99.28]
- G5B40_07755: penicillin-binding protein 1A [K05366; EC 2.4.99.28, 3.4.16.4]
- mrdA (G5B40_01860): penicillin-binding protein 2 [K05515; EC 3.4.16.4]
- G5B40_20640: penicillin-binding protein 2 [K03587; EC 3.4.16.4]
- G5B40_01155: D-alanyl-D-alanine carboxypeptidase [K07258; EC 3.4.16.4]
- dacB (G5B40_10090): D-alanyl-D-alanine carboxypeptidase/D-alanyl-D-alanine-endopeptidase [K07259; EC 3.4.16.4, 3.4.21.-]
